KBase model GCF_000317515.1: Transport, Inner Membrane
Organism: Allocoleopsis franciscana PCC 7113
29 reactions and 31 genes.
The model file names no subsystems; reactions are grouped by the subsystem or pathway that their identifiers have in BiGG, VMH, KEGG or MetaCyc, so a group may be only a fragment of its pathway.

- H2O [cytosol] + ATP [cytosol] + Cbl [extracellular space] => ADP [cytosol] + Phosphate [cytosol] + H+ [cytosol] + Cbl [cytosol]. Cob(1)alamin transport via ABC system (EC 3.6.3.33), encoded by MIC7113_RS08045 and MIC7113_RS14665.
- Phosphoenolpyruvate [cytosol] + GLUM [extracellular space] <=> Pyruvate [cytosol] + D-Glucosamine phosphate [cytosol]. D-glucosamine transport via PEP:Pyr PTS, encoded by MIC7113_RS17685.
- Phosphoenolpyruvate [cytosol] + D-Fructose [extracellular space] <=> Pyruvate [cytosol] + D-fructose-1-phosphate [cytosol]. D-fructose transport via PEP:Pyr PTS, encoded by MIC7113_RS17685.
- Phosphoenolpyruvate [cytosol] + D-Mannitol [extracellular space] <=> Pyruvate [cytosol] + D-mannitol-1-phosphate [cytosol]. mannitol transport via PEP:Pyr PTS, encoded by MIC7113_RS17685.
- Phosphoenolpyruvate [cytosol] + Maltose [extracellular space] <=> Pyruvate [cytosol] + maltose-6-phosphate [cytosol]. maltose transport via PEP:Pyr PTS, encoded by MIC7113_RS17685.
- Phosphoenolpyruvate [cytosol] + Sucrose [extracellular space] <=> Pyruvate [cytosol] + 6-Phosphosucrose [cytosol]. sucrose transport via PEP:Pyr PTS, encoded by MIC7113_RS17685.
- Phosphoenolpyruvate [cytosol] + Dulcose [extracellular space] <=> Pyruvate [cytosol] + Galactitol 1-phosphate [cytosol]. Galactitol transport via PEP:Pyr PTS, encoded by MIC7113_RS17685.
- Phosphoenolpyruvate [cytosol] + N-Acetyl-D-glucosamine [extracellular space] <=> Pyruvate [cytosol] + N-Acetyl-D-glucosamine 6-phosphate [cytosol]. N-Acetyl-D-glucosamine transport via PEP:Pyr PTS, encoded by MIC7113_RS17685.
- Phosphoenolpyruvate [cytosol] + Ursin [extracellular space] <=> Pyruvate [cytosol] + Arbutin-6P [cytosol]. arbutin transport via PEP:Pyr PTS, encoded by MIC7113_RS17685.
- Phosphoenolpyruvate [cytosol] + Sorbitol [extracellular space] <=> Pyruvate [cytosol] + Sorbitol 6-phosphate [cytosol]. D-sorbitol transport via PEP:Pyr PTS, encoded by MIC7113_RS17685.
- Phosphoenolpyruvate [cytosol] + D-Mannose [extracellular space] <=> Pyruvate [cytosol] + D-mannose-6-phosphate [cytosol]. D-mannose transport via PEP:Pyr PTS, encoded by MIC7113_RS17685.
- D-Glucose [extracellular space] + Phosphoenolpyruvate [cytosol] <=> Pyruvate [cytosol] + D-glucose-6-phosphate [cytosol]. D-glucose transport via PEP:Pyr PTS, encoded by MIC7113_RS17685.
- Phosphoenolpyruvate [cytosol] + TRHL [extracellular space] <=> Pyruvate [cytosol] + Trehalose 6-phosphate [cytosol]. trehalose transport via PEP:Pyr PTS, encoded by MIC7113_RS17685.
- H2O [cytosol] + ATP [cytosol] + Glycerol-3-phosphate [extracellular space] => ADP [cytosol] + Phosphate [cytosol] + H+ [cytosol] + Glycerol-3-phosphate [cytosol]. ATP phosphohydrolase (glycerol-3-phosphate-importing) (EC 3.6.3.20, 7.6.2.j), encoded by MIC7113_RS16165.
- H2O [cytosol] + ATP [cytosol] + L-Leucine [extracellular space] => ADP [cytosol] + Phosphate [cytosol] + H+ [cytosol] + L-Leucine [cytosol]. nonpolar-amino-acid-transporting ATPase (EC 3.6.3.22), encoded by (MIC7113_RS00955 and MIC7113_RS10815) or (MIC7113_RS00975 and MIC7113_RS10775) or (MIC7113_RS00965 and MIC7113_RS10805) or (MIC7113_RS00960 and MIC7113_RS10810) or (MIC7113_RS10780 and MIC7113_RS00970).
- H2O [cytosol] + ATP [cytosol] + L-Methionine [extracellular space] => ADP [cytosol] + Phosphate [cytosol] + L-Methionine [cytosol] + H+ [cytosol]. nonpolar-amino-acid-transporting ATPase (EC 3.6.3.22), encoded by MIC7113_RS06075.
- H2O [cytosol] + ATP [cytosol] + Spermidine [extracellular space] => ADP [cytosol] + Phosphate [cytosol] + H+ [cytosol] + Spermidine [cytosol]. spermidine transport via ABC system (EC 3.6.3.31), encoded by MIC7113_RS17360 and MIC7113_RS17355 and MIC7113_RS17345 and MIC7113_RS13940 and MIC7113_RS17365.
- H2O [cytosol] + ATP [cytosol] + D-Methionine [extracellular space] => ADP [cytosol] + Phosphate [cytosol] + H+ [cytosol] + D-Methionine [cytosol]. D-methionine transport via ABC system (EC 7.4.2.j), encoded by MIC7113_RS06075.
- H2O [cytosol] + ATP [cytosol] + Putrescine [extracellular space] => ADP [cytosol] + Phosphate [cytosol] + H+ [cytosol] + Putrescine [cytosol]. putrescine transport via ABC system (EC 3.6.3.31), encoded by MIC7113_RS17355 and MIC7113_RS17360 and MIC7113_RS13940 and MIC7113_RS17345 and MIC7113_RS17365.
- H2O [cytosol] + ATP [cytosol] + L-Arabinose [extracellular space] => ADP [cytosol] + Phosphate [cytosol] + H+ [cytosol] + L-Arabinose [cytosol]. L-arabinose transport via ABC system, encoded by MIC7113_RS03185.
- H2O [cytosol] + ATP [cytosol] + Amylotriose [extracellular space] => ADP [cytosol] + Phosphate [cytosol] + H+ [cytosol] + Amylotriose [cytosol]. ATP phosphohydrolase (disaccharide-importing) (EC 3.6.3.18), encoded by MIC7113_RS16280 and MIC7113_RS24705 and MIC7113_RS24710 and MIC7113_RS16285 and MIC7113_RS03185 and MIC7113_RS24700 and MIC7113_RS16290 and MIC7113_RS13415.
- H2O [cytosol] + ATP [cytosol] + Maltose [extracellular space] => ADP [cytosol] + Phosphate [cytosol] + H+ [cytosol] + Maltose [cytosol]. Maltose-ABC transport (EC 3.6.3.18, 3.6.3.19, 3.A.1.1.-), encoded by MIC7113_RS03185 or MIC7113_RS03185 or (MIC7113_RS16280 and MIC7113_RS24705 and MIC7113_RS24710 and MIC7113_RS16285 and MIC7113_RS24700 and MIC7113_RS16290 and MIC7113_RS13415).
- H2O [cytosol] + ATP [cytosol] + BET [extracellular space] => ADP [cytosol] + Phosphate [cytosol] + H+ [cytosol] + BET [cytosol]. Glycine betaine transport via ABC system (EC 3.A.1.12.-), encoded by MIC7113_RS01955 or MIC7113_RS01960.
- H2O [cytosol] + ATP [cytosol] + L-Proline [extracellular space] => ADP [cytosol] + Phosphate [cytosol] + H+ [cytosol] + L-Proline [cytosol]. nonpolar-amino-acid-transporting ATPase (EC 3.6.3.22), encoded by MIC7113_RS01955 or MIC7113_RS01960.
- H2O [cytosol] + ATP [cytosol] + Maltohexaose [extracellular space] => ADP [cytosol] + Phosphate [cytosol] + H+ [cytosol] + Maltohexaose [cytosol]. maltohexaose transport via ABC system, encoded by (MIC7113_RS16285 and MIC7113_RS24705) or (MIC7113_RS24710 and MIC7113_RS16290 and MIC7113_RS13415) or MIC7113_RS03185 or (MIC7113_RS24700 and MIC7113_RS16280).
- H2O [cytosol] + ATP [cytosol] + L-Isoleucine [extracellular space] => ADP [cytosol] + Phosphate [cytosol] + H+ [cytosol] + L-Isoleucine [cytosol]. nonpolar-amino-acid-transporting ATPase (EC 3.6.3.22), encoded by (MIC7113_RS00955 and MIC7113_RS10815) or (MIC7113_RS00975 and MIC7113_RS10775) or (MIC7113_RS00965 and MIC7113_RS10805) or (MIC7113_RS10810 and MIC7113_RS00960) or (MIC7113_RS10780 and MIC7113_RS00970).
- H2O [cytosol] + ATP [cytosol] + L-Glutamine [extracellular space] => ADP [cytosol] + Phosphate [cytosol] + L-Glutamine [cytosol] + H+ [cytosol]. ATP phosphohydrolase (polar-amino-acid-importing) (EC 3.6.3.21, 7.4.2.1), encoded by MIC7113_RS26290.
- H2O [cytosol] + ATP [cytosol] + L-Valine [extracellular space] => ADP [cytosol] + Phosphate [cytosol] + H+ [cytosol] + L-Valine [cytosol]. nonpolar-amino-acid-transporting ATPase (EC 3.6.3.22), encoded by (MIC7113_RS00955 and MIC7113_RS10815) or (MIC7113_RS10775 and MIC7113_RS00975) or (MIC7113_RS00965 and MIC7113_RS10805) or (MIC7113_RS00960 and MIC7113_RS10810) or (MIC7113_RS10780 and MIC7113_RS00970).
- H2O [cytosol] + ATP [cytosol] + D-Glucose [extracellular space] => ADP [cytosol] + Phosphate [cytosol] + D-Glucose [cytosol] + H+ [cytosol]. D-Glucose-ABC transport (EC 7.5.2.-), encoded by MIC7113_RS03185.

Genes: MIC7113_RS08045, MIC7113_RS14665, MIC7113_RS17685, MIC7113_RS16165, MIC7113_RS00955, MIC7113_RS10815, MIC7113_RS00975, MIC7113_RS10775, MIC7113_RS00965, MIC7113_RS10805, MIC7113_RS00960, MIC7113_RS10810, MIC7113_RS10780, MIC7113_RS00970, MIC7113_RS06075, MIC7113_RS17360, MIC7113_RS17355, MIC7113_RS17345, MIC7113_RS13940, MIC7113_RS17365, MIC7113_RS03185, MIC7113_RS16280, MIC7113_RS24705, MIC7113_RS24710, MIC7113_RS16285, MIC7113_RS24700, MIC7113_RS16290, MIC7113_RS13415, MIC7113_RS01955, MIC7113_RS01960, MIC7113_RS26290